# Protein biosynthesis > organellar translation machinery > plastidial ribosome biogenesis > small ribosomal subunit proteome > component *(uS5c)

Organism: Solanum tuberosum
Source: MapMan bin assignment (Mercator4 v7, UniTato)

Genes assigned to this bin (1):
- Soltu.DM.02G017420

Identifier: 17.6.2.3.5
Parent bin: Protein biosynthesis > organellar translation machinery > plastidial ribosome biogenesis > small ribosomal subunit proteome
